# Two-component system - Caldichromatium japonicum
KEGG pathway cjap02020
Organism: Caldichromatium japonicum (Prokaryotes > Bacteria > other Gammaproteobacteria > Caldichromatium)
Genes are placed on KEGG's reference pathway by orthology. The organism may not use every step.
Class: Environmental Information Processing > Signal transduction

Interactions and regulation (reference wiring, genes placed by orthology)
  Key: -> activation, -| inhibition, => induced expression, =| repressed expression, --- binding, -+- dissociation, ..> indirect effect, -/- lost interaction, ... state change.
  Orthophosphate is linked to phoR (relation type not given)
  phoR -> phoB (phosphorylation)
  Nitrate/Nitrite is linked to GWK36_09195 [narX] (relation type not given)
  GWK36_09195 [narX] -> GWK36_09190 [narL] (phosphorylation)
  Potassium cation is linked to GWK36_00020 [envZ] (relation type not given)
  Ubiquinone/Menaquinone/2-Demethylmenaquinone -| GWK36_07460 [arcB]
  glnD -> GWK36_07775 [glnB]
  GWK36_07775 [glnB] -> GWK36_14435 [glnL]
  GWK36_14435 [glnL] -> ntrC (phosphorylation)
  ntrC => GWK36_14420 [glnA]
  Nitrogen is linked to GWK36_14435 [glnL] and GWK36_03940 [ntrY] (relation type not given)
  GWK36_03940 [ntrY] -> GWK36_03935 [ntrX] (phosphorylation)
  GWK36_03935 [ntrX] => nifA
  GWK36_02195 [pilS] -> the complex of GWK36_05050 [pilR] + GWK36_01810 [rpoN] (phosphorylation)
  the complex of GWK36_05050 [pilR] + GWK36_01810 [rpoN] => GWK36_10550 [pilA]
  the complex of GWK36_13075 [pilJ] + GWK36_13080 [chpA] + GWK36_13070 [pilI] -> GWK36_13060 [pilG]; GWK36_13065 [pilH] (phosphorylation)
  the complex of GWK36_14005 [cheA] group (GWK36_14005 [cheA], GWK36_00145 [cheA], GWK36_02005 [cheA], GWK36_10185 [cheA]) + GWK36_03145 [aer] group (GWK36_03145 [aer], GWK36_06090 [aer], GWK36_13170 [mcp], GWK36_00115 [mcp], GWK36_00160 [mcp], GWK36_02015 [mcp], GWK36_02020 [mcp], GWK36_02045 [mcp], GWK36_03075 [mcp], GWK36_05800 [mcp], GWK36_07710 [mcp], GWK36_10145 [mcp], GWK36_10165 [mcp], GWK36_10315 [mcp]) + GWK36_13985 [cheW] group (GWK36_13985 [cheW], GWK36_00120 [cheW], GWK36_02025 [cheW], GWK36_05325 [cheW], GWK36_10180 [cheW]) -> cheY group (cheY, GWK36_00140 [cheY], GWK36_00155 [cheY], GWK36_01995 [cheY], GWK36_06350 [cheY], GWK36_10190 [cheY]); cheB group (cheB, GWK36_14000 [cheB], GWK36_02040 [cheB], GWK36_10160 [cheB], GWK36_01670 [cheBR], GWK36_03905 [cheBR]); GWK36_08285 [cheV] (phosphorylation)
  cheB group -| GWK36_03145 [aer] group (demethylation)
  GWK36_02030 [cheR] group (GWK36_02030 [cheR], GWK36_05375 [cheR], GWK36_08280 [cheR], GWK36_10175 [cheR], GWK36_01670 [cheBR], GWK36_03905 [cheBR]) -> GWK36_03145 [aer] group (methylation)
  Oxygen is linked to GWK36_07135 [fixL] (relation type not given)
  GWK36_07135 [fixL] -> GWK36_07130 [fixJ] (phosphorylation)
  GWK36_07130 [fixJ] => nifA
  GWK36_12380 [hsbR]/GWK36_07705 [hsbR] -| GWK36_10155 [hsbA] (phosphorylation)
  GWK36_10155 [hsbA] -| flgM
  flgM -| GWK36_14020 [fliA]

Genes
  phoR (GWK36_04625): phosphate regulon sensor histidine kinase PhoR [K07636; EC 2.7.13.3]
  phoB (GWK36_04630): phosphate regulon transcriptional regulatory protein PhoB [K07657]
  GWK36_03070: hypothetical protein [K02040]
  GWK36_00020: HAMP domain-containing protein [K07638; EC 2.7.13.3]
  GWK36_02835: DegQ family serine endoprotease [K04771; EC 3.4.21.107]
  GWK36_09535: flagellin [K02406]
  GWK36_14020: RNA polymerase sigma factor FliA [K02405]
  GWK36_13995: flagellar motor protein [K02556]
  motA (GWK36_14130): flagellar motor stator protein MotA [K02556]
  pomA (GWK36_00875): flagellar motor protein PomA [K02556]
  GWK36_07460: PAS domain-containing protein [K07648; EC 2.7.13.3]
  dnaA (GWK36_00005): chromosomal replication initiator protein DnaA [K02313]
  GWK36_12285: M15 family metallopeptidase [K08641; EC 3.4.13.22]
  GWK36_09195: histidine kinase [K07673; EC 2.7.13.3]
  GWK36_09190: response regulator transcription factor [K07684]
  csrA (GWK36_06860): carbon storage regulator CsrA [K03563]
  glnD (GWK36_04115): [protein-PII] uridylyltransferase [K00990; EC 2.7.7.59]
  GWK36_07775: P-II family nitrogen regulator [K04751]
  GWK36_14435: nitrogen regulation protein NR(II) [K07708; EC 2.7.13.3]
  ntrC (GWK36_14440): nitrogen regulation protein NR(I) [K07712]
  GWK36_14420: glutamate--ammonia ligase [K01915; EC 6.3.1.2]
  GWK36_03940: HAMP domain-containing protein [K13598; EC 2.7.13.3]
  GWK36_03935: sigma-54-dependent Fis family transcriptional regulator [K13599]
  nifA (GWK36_11775): nif-specific transcriptional activator NifA [K02584]
  GWK36_02405: acetyl-CoA C-acetyltransferase [K00626; EC 2.3.1.9]
  GWK36_02195: two-component sensor histidine kinase [K02668; EC 2.7.13.3]
  GWK36_05050: sigma-54-dependent Fis family transcriptional regulator [K02667]
  GWK36_01810: RNA polymerase factor sigma-54 [K03092]
  GWK36_10550: pilin [K02650]
  GWK36_11540: hydrogenase small subunit [K06282; EC 1.12.99.6]
  GWK36_04130: hydrogenase small subunit [K06282; EC 1.12.99.6]
  GWK36_11535: nickel-dependent hydrogenase large subunit [K06281; EC 1.12.99.6]
  GWK36_04145: nickel-dependent hydrogenase large subunit [K06281; EC 1.12.99.6]
  cybH (GWK36_11530): Ni/Fe-hydrogenase, b-type cytochrome subunit [K03620]
  GWK36_02030: protein-glutamate O-methyltransferase CheR [K00575; EC 2.1.1.80]
  GWK36_05375: tetratricopeptide repeat protein [K00575; EC 2.1.1.80]
  GWK36_08280: protein-glutamate O-methyltransferase CheR [K00575; EC 2.1.1.80]
  GWK36_10175: chemotaxis protein CheR [K00575; EC 2.1.1.80]
  GWK36_01670: PAS domain-containing protein [K13924; EC 2.1.1.80, 3.1.1.61]
  GWK36_03905: PAS domain-containing protein [K13924; EC 2.1.1.80, 3.1.1.61]
  GWK36_13170: PAS domain S-box protein [K03406]
  GWK36_00115: methyl-accepting chemotaxis protein [K03406]
  GWK36_00160: hypothetical protein [K03406]
  GWK36_02015: HAMP domain-containing protein [K03406]
  GWK36_02020: methyl-accepting chemotaxis protein [K03406]
  GWK36_02045: methyl-accepting chemotaxis protein [K03406]
  GWK36_03075: hypothetical protein [K03406]
  GWK36_05800: methyl-accepting chemotaxis protein [K03406]
  GWK36_07710: chemotaxis protein [K03406]
  GWK36_10145: methyl-accepting chemotaxis protein [K03406]
  GWK36_10165: chemotaxis protein [K03406]
  GWK36_10315: methyl-accepting chemotaxis protein [K03406]
  GWK36_03145: PAS domain-containing protein [K03776]
  GWK36_06090: methyl-accepting chemotaxis protein [K03776]
  GWK36_13985: chemotaxis protein CheW [K03408]
  GWK36_00120: purine-binding chemotaxis protein CheW [K03408]
  GWK36_02025: purine-binding chemotaxis protein CheW [K03408]
  GWK36_05325: purine-binding chemotaxis protein CheW [K03408]
  GWK36_10180: chemotaxis protein CheW [K03408]
  GWK36_14005: chemotaxis protein CheA [K03407; EC 2.7.13.3]
  GWK36_00145: chemotaxis protein CheA [K03407; EC 2.7.13.3]
  GWK36_02005: chemotaxis protein CheA [K03407; EC 2.7.13.3]
  GWK36_10185: chemotaxis protein CheA [K03407; EC 2.7.13.3]
  cheY (GWK36_14015): chemotaxis protein CheY [K03413]
  GWK36_00140: response regulator [K03413]
  GWK36_00155: response regulator [K03413]
  GWK36_01995: response regulator [K03413]
  GWK36_06350: response regulator [K03413]
  GWK36_10190: response regulator [K03413]
  GWK36_14000: chemotaxis response regulator protein-glutamate methylesterase [K03412; EC 3.1.1.61, 3.5.1.44]
  cheB (GWK36_00125): chemotaxis-specific protein-glutamate methyltransferase CheB [K03412; EC 3.1.1.61, 3.5.1.44]
  GWK36_02040: chemotaxis response regulator protein-glutamate methylesterase [K03412; EC 3.1.1.61, 3.5.1.44]
  GWK36_10160: chemotaxis response regulator protein-glutamate methylesterase [K03412; EC 3.1.1.61, 3.5.1.44]
  GWK36_08285: chemotaxis protein CheV [K03415]
  GWK36_13075: methyl-accepting chemotaxis protein [K02660]
  GWK36_13070: chemotaxis protein CheW [K02659]
  GWK36_13080: response regulator [K06596]
  GWK36_13060: response regulator [K02657]
  GWK36_13065: response regulator [K02658]
  GWK36_08080: GAF domain-containing protein [K11354; EC 2.7.13.3]
  GWK36_07135: PAS domain S-box protein [K14986; EC 2.7.13.3]
  GWK36_07130: response regulator transcription factor [K14987]
  GWK36_14115: sigma-54-dependent Fis family transcriptional regulator [K10941]
  GWK36_11575: cyclic nucleotide-binding domain-containing protein [K10914]
  crp (GWK36_02375): cAMP-activated global transcriptional regulator CRP [K10914]
  GWK36_05065: cyclic nucleotide-binding domain-containing protein [K10914]
  GWK36_12835: light-harvesting protein [K08930]
  GWK36_12855: light-harvesting protein [K08930]
  GWK36_12610: photosynthetic reaction center subunit M [K08929]
  GWK36_12615: photosynthetic reaction center subunit L [K08928]
  GWK36_12620: light-harvesting protein [K08926]
  GWK36_12825: light-harvesting protein [K08926]
  GWK36_12845: light-harvesting protein [K08926]
  GWK36_13215: light-harvesting protein [K08926]
  GWK36_12625: light-harvesting protein [K08927]
  GWK36_12830: light-harvesting protein [K08927]
  GWK36_12840: DUF1104 domain-containing protein [K08927]
  GWK36_12850: light-harvesting protein [K08927]
  GWK36_12860: DUF1104 domain-containing protein [K08927]
  GWK36_13220: light-harvesting protein [K08927]
  puhA (GWK36_13295): photosynthetic reaction center subunit H [K13991]
  petA (GWK36_02430): ubiquinol-cytochrome c reductase iron-sulfur subunit [K00411; EC 7.1.1.8]
  GWK36_02435: cytochrome b [K00412]
  GWK36_02440: cytochrome c1 [K00413]
  GWK36_02510: cytochrome bd-I ubiquinol oxidase subunit CydA [K00425; EC 7.1.1.7]
  cydB (GWK36_02505): cytochrome d ubiquinol oxidase subunit II [K00426; EC 7.1.1.7]
  cydX (GWK36_02500): cytochrome bd-I oxidase subunit CydX [K00424; EC 7.1.1.7]
  GWK36_09870: TolC family outer membrane protein [K12340]
  GWK36_05170: low molecular weight phosphotyrosine protein phosphatase [K25307; EC 3.1.3.48]
  GWK36_12380: SpoIIE family protein phosphatase [K20977]
  GWK36_07705: fused response regulator/phosphatase [K20977]
  GWK36_10155: STAS domain-containing protein [K20978]
  flgM (GWK36_08295): flagellar biosynthesis anti-sigma factor FlgM [K02398]
